Carbohydrate-active enzymes of one genome, by CAZy family (locus or protein name [GenBank protein]).
Glycoside Hydrolases (GH) in 12 proteins; GlycosylTransferases (GT) in 22 proteins; Carbohydrate Esterases (CE) in 2 proteins; Carbohydrate-Binding Modules (CBM) in 2 proteins

GH3 (2): Psal011_00050 [QGO14888.1]; Psal011_02023 (NagZ) [QGO16806.1]
GH17 (1): Psal011_01920 [QGO16707.1]
GH23 (1): Psal011_01769 (SlT) [QGO16560.1]
GH23+CBM50+CBM50+CBM50+CBM50+CBM50 (1): Psal011_01691 (MltD) [QGO16482.1]
GH32 (1): Psal011_02151 (SacA) [QGO16934.1]
GH73 (1): Psal011_01079 (FlgJ) [QGO15889.1]
GH103 (1): Psal011_02871 (MltB) [QGO17630.1]
GHnc (4): Psal011_01198 [QGO16000.1]; Psal011_01929 [QGO16715.1]; Psal011_01355 [QGO16154.1]; Psal011_00717 [QGO15535.1]
GT2 (5): Psal011_03172 [QGO17919.1]; Psal011_00745 [QGO15562.1]; Psal011_00104 [QGO14938.1]; Psal011_02405 (ArnC) [QGO17182.1]; Psal011_00746 (HyaD) [QGO15563.1]
GT4 (4): Psal011_00467 [QGO15289.1]; Psal011_00106 [QGO14940.1]; Psal011_00107 [QGO14941.1]; Psal011_00464 (MfpsA) [QGO15288.1]
GT9 (2): Psal011_00743 (RfaF) (fragment) [QGO15560.1]; Psal011_00744 (RfaC) [QGO15561.1]
GT19 (1): Psal011_00801 (LpxB) [QGO15617.1]
GT28 (1): Psal011_00017 (MurG) [QGO14856.1]
GT30 (1): Psal011_00748 (WaaA) [QGO15565.1]
GT41 (2): Psal011_01971 [QGO16756.1]; Psal011_01980 [QGO16765.1]
GT51 (2): Psal011_03147 (MrcA) [QGO17894.1]; Psal011_03015 (MrcB) [QGO17770.1]
GT83 (1): Psal011_02408 (ArnT) [QGO17185.1]
GT119 (2): Psal011_00016 (FtsW) [QGO14855.1]; Psal011_02872 (MrdB) [QGO17631.1]
GTnc (1): Psal011_00478 (PseG) [QGO15300.1]
CE4 (1): Psal011_02863 [QGO17622.1]
CE11 (1): Psal011_00023 (LpxC) [QGO14862.1]
CBM50 (1): Psal011_01318 (AmiC) [QGO16118.1]

Together, these records describe Piscirickettsia salmonis Psal-011.